Pathway: Aminoacyl-tRNA biosynthesis - Jonesia denitrificans
KEGG pathway jde00970
Organism: Jonesia denitrificans (Prokaryotes > Bacteria > Actinomycetota > Jonesia)
Derived from the reference map by orthology, which does not show that the pathway is active here.
Class: Genetic Information Processing > Translation

Reactions
L-Asparaginyl-tRNA(Asn) => L-Aspartyl-tRNA(Asn). L-Asparaginyl-tRNA(Asn) + L-Glutamate + Orthophosphate + ADP <=> L-Aspartyl-tRNA(Asn) + L-Glutamine + ATP + H2O (R04212, EC 6.3.5.6). Catalysed by aspartyl-tRNA(Asn)/glutamyl-tRNA(Gln) amidotransferase subunit A: Jden_1714; aspartyl-tRNA(Asn)/glutamyl-tRNA(Gln) amidotransferase subunit B: Jden_1713; aspartyl-tRNA(Asn)/glutamyl-tRNA(Gln) amidotransferase subunit C: Jden_1715.
Glutaminyl-tRNA => L-Glutamyl-tRNA(Gln). Glutaminyl-tRNA + L-Glutamate + Orthophosphate + ADP <=> L-Glutamyl-tRNA(Gln) + L-Glutamine + ATP + H2O (R03905, EC 6.3.5.7). Catalysed by aspartyl-tRNA(Asn)/glutamyl-tRNA(Gln) amidotransferase subunit A: Jden_1714; aspartyl-tRNA(Asn)/glutamyl-tRNA(Gln) amidotransferase subunit B: Jden_1713; aspartyl-tRNA(Asn)/glutamyl-tRNA(Gln) amidotransferase subunit C: Jden_1715.
L-Glutamate => L-Glutamyl-tRNA(Glu). tRNA(Glu) + L-Glutamate + ATP <=> L-Glutamyl-tRNA(Glu) + Diphosphate + AMP (R05578, EC 6.1.1.17). Catalysed by glutamyl-tRNA synthetase: Jden_1688.

Other genes on the map
Jden_R0002: tRNA-Ala [K14218]
Jden_R0003: tRNA-Ala [K14218]
Jden_R0050: tRNA-Ala [K14218]
Jden_R0007: tRNA-Arg [K14219]
Jden_R0008: tRNA-Arg [K14219]
Jden_R0029: tRNA-Arg [K14219]
Jden_R0058: tRNA-Arg [K14219]
Jden_R0061: tRNA-Arg [K14219]
Jden_R0048: tRNA-Asn [K14220]
Jden_R0049: tRNA-Asn [K14220]
Jden_R0073: tRNA-Asp [K14221]
Jden_R0074: tRNA-Asp [K14221]
Jden_R0042: tRNA-Cys [K14222]
Jden_R0053: tRNA-Gln [K14223]
Jden_R0060: tRNA-Gln [K14223]
Jden_R0051: tRNA-Glu [K14224]
Jden_R0052: tRNA-Glu [K14224]
Jden_R0072: tRNA-Glu [K14224]
Jden_R0031: tRNA-Gly [K14225]
Jden_R0040: tRNA-Gly [K14225]
Jden_R0043: tRNA-Gly [K14225]
Jden_R0080: tRNA-Gly [K14225]
Jden_R0030: tRNA-His [K14226]
Jden_R0001: tRNA-Ile [K14227]
Jden_R0004: tRNA-Leu [K14228]
Jden_R0026: tRNA-Leu [K14228]
Jden_R0036: tRNA-Leu [K14228]
Jden_R0037: tRNA-Leu [K14228]
Jden_R0038: tRNA-Leu [K14228]
Jden_R0059: tRNA-Leu [K14228]
Jden_R0027: tRNA-Lys [K14229]
Jden_R0028: tRNA-Lys [K14229]
Jden_R0071: tRNA-Lys [K14229]
Jden_R0016: tRNA-Met [K14230]
Jden_R0023: tRNA-Met [K14230]
Jden_R0024: tRNA-Met [K14230]
Jden_R0047: tRNA-Met [K14230]
Jden_R0075: tRNA-Phe [K14231]
Jden_R0012: tRNA-Pro [K14232]
Jden_R0013: tRNA-Pro [K14232]
Jden_R0039: tRNA-Pro [K14232]
Jden_R0005: tRNA-Ser [K14233]
Jden_R0006: tRNA-Ser [K14233]
Jden_R0009: tRNA-Ser [K14233]
Jden_R0010: tRNA-Ser [K14233]
Jden_R0015: tRNA-Thr [K14234]
Jden_R0062: tRNA-Thr [K14234]
Jden_R0063: tRNA-Thr [K14234]
Jden_R0064: tRNA-Thr [K14234]
Jden_R0017: tRNA-Trp [K14235]
Jden_R0018: tRNA-Trp [K14235]
Jden_R0014: tRNA-Tyr [K14236]
Jden_R0041: tRNA-Val [K14237]
Jden_R0044: tRNA-Val [K14237]
Jden_R0046: tRNA-Val [K14237]
